Organism: Brassica rapa

Inferred computationally, by protein orthology, from the curated rice pathway; names of forms and residue numbers follow that pathway's proteins.

Steps:

Reaction 1: glutamate synthase (NADPH)
Inputs: L-Gln + 2OG + NADPH + H+
Outputs: 2 L-Glu + NADP+
Takes place in: plastid stroma
Catalyst: glutamate synthase (NADPH) [cytosol], glutamate synthase (NADPH) activity (EC 1.4.1.13)
Where:
  L-Gln = L-glutamine zwitterion
  2OG = 2-oxoglutarate(2-)
  L-Glu = L-glutamate(1-)
  glutamate synthase (NADPH) = any of Homologues of hydroxyacid oxidase 1 (LOC_OS07G42440.1), Homologues of hydroxyacid oxidase 1 (LOC_OS03G57220.1)
  Homologues of hydroxyacid oxidase 1 (LOC_OS07G42440.1) = any of A03p040780.1_BraROA, A01p051600.1_BraROA
  Homologues of hydroxyacid oxidase 1 (LOC_OS03G57220.1) = any of A03p040980.1_BraROA, A05p044880.1_BraROA, A01p051350.1_BraROA, A01p051360.1_BraROA, A03p040990.1_BraROA

Members (7): A01p051350.1_BraROA, A01p051360.1_BraROA, A01p051600.1_BraROA, A03p040780.1_BraROA, A03p040980.1_BraROA, A03p040990.1_BraROA, A05p044880.1_BraROA

These steps make up the pathway: Glutamate biosynthesis I
Plant Reactome R-BRA-1119596; GO: L-glutamate biosynthetic process (GO:0097054)

Parent pathway: Amino acid biosynthesis